Pathway: Lysine degradation - Planococcus liqunii
KEGG pathway pliq00310
Organism: Planococcus liqunii (Prokaryotes > Bacteria > Bacilli > Planococcus)
Genes are placed on KEGG's reference pathway by orthology. The organism may not use every step.
Only part of this genome's gene assignments is listed here.
Class: Metabolism > Amino acid metabolism

Reactions
* 5-Oxopentanoate <=> Glutarate. 5-Oxopentanoate + NAD+ + H2O <=> Glutarate + NADH + H+ (R02401, EC 1.2.1.20). Catalysed by succinate-semialdehyde dehydrogenase / glutarate-semialdehyde dehydrogenase: QWY22_14090.
* Acetoacetyl-CoA => Acetyl-CoA. 2 Acetyl-CoA <=> CoA + Acetoacetyl-CoA (R00238, EC 2.3.1.9). Catalysed by acetyl-CoA C-acetyltransferase: QWY22_12300, QWY22_15670, QWY22_18580.
* L-Lysine <=> D-Lysine (R00460, EC 5.1.1.10). Catalysed by amino-acid racemase: QWY22_16445.
* [Dihydrolipoyllysine-residue succinyltransferase] S-glutaryldihydrolipoyllysine => Glutaryl-CoA. Glutaryl-CoA + Enzyme N6-(dihydrolipoyl)lysine <=> CoA + [Dihydrolipoyllysine-residue succinyltransferase] S-glutaryldihydrolipoyllysine (R02571, EC 2.3.1.61). Catalysed by 2-oxoglutarate dehydrogenase E2 component (dihydrolipoamide succinyltransferase): odhB (QWY22_11385).
* Enzyme N6-(dihydrolipoyl)lysine => Enzyme N6-(lipoyl)lysine. Enzyme N6-(dihydrolipoyl)lysine + NAD+ <=> Enzyme N6-(lipoyl)lysine + NADH + H+ (R07618, EC 1.8.1.4). Catalysed by dihydrolipoyl dehydrogenase: lpdA (QWY22_08640), lpdA (QWY22_12175), lpdA (QWY22_13300).
* D-Lysine <=> 6-Amino-2-oxohexanoate. D-Lysine + 2-Oxo acid <=> 6-Amino-2-oxohexanoate + D-Amino acid (R02851, EC 2.6.1.21). Catalysed by D-alanine transaminase: dat (QWY22_06885).
* 4-Trimethylammoniobutanal => 4-Trimethylammoniobutanoate. 4-Trimethylammoniobutanal + NAD+ + H2O <=> 4-Trimethylammoniobutanoate + NADH + H+ (R03283, EC 1.2.1.3). Catalysed by aldehyde dehydrogenase (NAD+): QWY22_03880, QWY22_13570.
